Organism: Imtechella halotolerans JCM 17677, genome GCF_028743515.2 (Bacteroidota); 4 of 8 orthologous groups of one pathway present.

- dxs, Deoxyxylulose-5-phosphate synthase (COG1154; EC 2.2.1.7): PT603_RS12030 (WP_008236119.1, 593 aa)
  D-glyceraldehyde 3-phosphate + pyruvate + H(+) = 1-deoxy-D-xylulose 5-phosphate + CO2
- pdxA, 4-hydroxy-L-threonine phosphate dehydrogenase PdxA (COG1995; EC 1.1.1.262): PT603_RS11075 (WP_008236496.1, 348 aa)
  4-(phosphooxy)-L-threonine + NAD(+) = 3-amino-2-oxopropyl phosphate + CO2 + NADH
- pdxJ, Pyridoxine 5'-phosphate synthase PdxJ (COG0854; EC 2.6.99.2): PT603_RS13130 (WP_008237693.1, 248 aa)
  3-amino-2-oxopropyl phosphate + 1-deoxy-D-xylulose 5-phosphate = pyridoxine 5'-phosphate + phosphate + 2 H2O + H(+)
- pdxH, Pyridoxine/pyridoxamine 5'-phosphate oxidase (COG0259; EC 1.4.3.5): PT603_RS07210 (WP_008240450.1, 215 aa)
  (1) pyridoxamine 5'-phosphate + O2 + H2O = pyridoxal 5'-phosphate + H2O2 + NH4(+). (2) pyridoxine 5'-phosphate + O2 = pyridoxal 5'-phosphate + H2O2
Not found in this genome: PdxB (COG1052), pdxK (COG2240), SNZ1 (COG0214), SNZ2 (COG0311)

Pathway or system: Pyridoxal phosphate biosynthesis.
